Brucella suis bv. 3 CVI_71
==========================

Carbohydrate-active enzymes of this genome, by CAZy family (locus or protein name [GenBank protein]).
Taxonomy ID: 1567496
Lineage: cellular organisms; Bacteria; Pseudomonadati; Pseudomonadota; Alphaproteobacteria; Hyphomicrobiales; Brucellaceae; Brucella/Ochrobactrum group; Brucella; Brucella melitensis group; Brucella suis
Glycoside Hydrolases (GH) in 20 proteins; GlycosylTransferases (GT) in 30 proteins; Carbohydrate Esterases (CE) in 3 proteins; Carbohydrate-Binding Modules (CBM) in 2 proteins

GH3 (1): HUZ29_02180 (NagZ) [QOK60623.1]
GH23 (4): HUZ29_00315 [QOK60297.1]; HUZ29_07050 [QOK61478.1]; HUZ29_06720 [QOK61419.1]; HUZ29_03255 [QOK62050.1]
GH25 (2): HUZ29_06740 [QOK61423.1]; HUZ29_15185 [QOK62995.1]
GH26 (1): HUZ29_15445 [QOK63045.1]
GH102 (1): HUZ29_09675 [QOK61934.1]
GH103 (3): HUZ29_13280 [QOK62659.1]; HUZ29_08485 [QOK61726.1]; HUZ29_00145 [QOK60267.1]
GH108 (2): HUZ29_02290 [QOK60643.1]; HUZ29_01675 [QOK60534.1]
GH140 (1): HUZ29_14945 [QOK62951.1]
GHnc (3): HUZ29_05615 [QOK61227.1]; HUZ29_13275 [QOK62658.1]; HUZ29_12660 [QOK62549.1]
GT2 (7): HUZ29_04865 [QOK62077.1]; HUZ29_14910 [QOK62946.1]; HUZ29_13440 [QOK62687.1]; HUZ29_15430 [QOK63042.1]; HUZ29_14925 [QOK62949.1]; HUZ29_01915 [QOK60572.1]; HUZ29_13575 [QOK62708.1]
GT4 (7): HUZ29_14875 [QOK62939.1]; HUZ29_03755 [QOK62059.1]; HUZ29_02625 (fragment) [QOK60704.1]; HUZ29_14870 [QOK62938.1]; HUZ29_03805 [QOK62061.1]; HUZ29_01685 [QOK60536.1]; HUZ29_14880 [QOK62940.1]
GT19 (1): HUZ29_05365 (LpxB) [QOK61179.1]
GT25 (2): HUZ29_07455 [QOK61552.1]; HUZ29_04745 [QOK61071.1]
GT25+GT121 (1): HUZ29_03385 [QOK62053.1]
GT26 (1): HUZ29_13430 [QOK62685.1]
GT28 (1): HUZ29_06665 (MurG) [QOK61409.1]
GT30 (1): HUZ29_13935 (WaaA) [QOK62769.1]
GT32 (1): HUZ29_05190 [QOK61145.1]
GT51 (4): HUZ29_03545 [QOK60874.1]; HUZ29_00555 [QOK60336.1]; HUZ29_02000 [QOK60589.1]; HUZ29_08265 (MtgA) [QOK61686.1]
GT84+GH189+GH94 (1): HUZ29_00525 [QOK60330.1]
GT119 (1): HUZ29_06670 (FtsW) [QOK61410.1]
GTnc (1): HUZ29_01690 [QOK60537.1]
CE4 (1): HUZ29_04635 (PuuE) [QOK61053.1]
CE9 (1): HUZ29_11530 (NagA) [QOK62353.1]
CE11 (1): HUZ29_06630 [QOK61403.1]
CBM50 (2): HUZ29_02130 [QOK60613.1]; HUZ29_04215 [QOK60984.1]